# Cell division > cell cycle organisation > cell cycle control

Organism: Spirodela polyrhiza
Source: MapMan bin assignment (MapMan store resource 545)

Cell division > cell cycle organisation > cell cycle control > CYCLIN regulatory protein activities (28):
spipo0g0104200, spipo0g0174700, spipo10g0042800, spipo11g0000200, spipo11g0034500, spipo15g0040200, spipo17g0032500, spipo18g0024500, spipo19g0021400, spipo1g0057000, spipo1g0062400, spipo21g0009300, spipo22g0038800, spipo26g0029000, spipo29g0004700, spipo2g0094000, spipo2g0098400, spipo2g0100200, spipo30g0001100, spipo30g0016400, spipo31g0000100, spipo3g0023000, spipo3g0043600, spipo3g0048400, spipo4g0013900,
spipo6g0006200, spipo9g0021100, spipo9g0068300

Cell division > cell cycle organisation > cell cycle control > CYCLIN-dependent protein kinase complex (11):
- spipo11g0028300
- spipo16g0007100
- spipo17g0044200
- spipo20g0024900
- spipo22g0022600
- spipo26g0003400
- spipo3g0048600
- spipo4g0066000
- spipo5g0014700
- spipo8g0004500
- spipo9g0054600

Cell division > cell cycle organisation > cell cycle control > CYCLIN-dependent protein kinase inhibitor activities (11):
spipo0g0162200, spipo6g0072800, spipo3g0098300, spipo16g0048500, spipo29g0024200, spipo29g0011100, spipo20g0019800, spipo11g0054600, spipo10g0008100, spipo6g0015000, spipo11g0062100

Cell division > cell cycle organisation > cell cycle control > key regulatory protein (RBR) (1):
- spipo4g0033400

Cell division > cell cycle organisation > cell cycle control > regulatory checkpoint kinase (WEE1) (1):
- spipo8g0059000

Cell division > cell cycle organisation > cell cycle control > regulatory protein (FBL17) (1):
spipo24g0018400

Cell division > cell cycle organisation > cell cycle control > regulatory helicase (RTEL) (1):
spipo0g0048600

Cell division > cell cycle organisation > cell cycle control > mobile transcription factor (MYB3R1/R4) (1):
spipo10g0009900

Cell division > cell cycle organisation > cell cycle control > MuvB/DREAM regulatory complexes (8):
spipo25g0001600 spipo11g0055400 spipo1g0063200 spipo26g0003700 spipo8g0042400 spipo1g0056800 spipo16g0022900 spipo2g0120300

Identifier: 13.2.1
Parent bin: Cell division > cell cycle organisation
Child terms with annotated genes: Cell division > cell cycle organisation > cell cycle control > CYCLIN regulatory protein activities (28); Cell division > cell cycle organisation > cell cycle control > CYCLIN-dependent protein kinase complex (11); Cell division > cell cycle organisation > cell cycle control > CYCLIN-dependent protein kinase inhibitor activities (11); Cell division > cell cycle organisation > cell cycle control > key regulatory protein (RBR) (1); Cell division > cell cycle organisation > cell cycle control > regulatory checkpoint kinase (WEE1) (1); Cell division > cell cycle organisation > cell cycle control > regulatory protein (FBL17) (1); Cell division > cell cycle organisation > cell cycle control > regulatory helicase (RTEL) (1); Cell division > cell cycle organisation > cell cycle control > mobile transcription factor (MYB3R1/R4) (1); Cell division > cell cycle organisation > cell cycle control > MuvB/DREAM regulatory complexes (8)
